L-histidine biosynthesis in Halococcus saccharolyticus DSM 5350

Class: Amino-acid biosynthesis. Proteins placed by automatic annotation (unreviewed entries).

Sub-pathway: L-histidine from 5-phospho-alpha-D-ribose 1-diphosphate
Step 1 of 9: ATP phosphoribosyltransferase (EC 2.4.2.17). Genes: hisG (C449_10738, M0MF93)
  1-(5-phospho-beta-D-ribosyl)-ATP + diphosphate = 5-phospho-alpha-D-ribose 1-diphosphate + ATP [RHEA:18473]
Step 2 of 9: phosphoribosyl-ATP diphosphatase (EC 3.6.1.31). Genes: hisE (C449_04420, M0MKM7)
  1-(5-phospho-beta-D-ribosyl)-ATP + H2O = 1-(5-phospho-beta-D-ribosyl)-5'-AMP + diphosphate + H(+) [RHEA:22828]
Step 3 of 9: phosphoribosyl-AMP cyclohydrolase (EC 3.5.4.19). Genes: hisI (C449_10446, M0MIG3)
  1-(5-phospho-beta-D-ribosyl)-5'-AMP + H2O = 1-(5-phospho-beta-D-ribosyl)-5-[(5-phospho-beta-D-ribosylamino)methylideneamino]imidazole-4-carboxamide [RHEA:20049]
Step 4 of 9: 1-(5-phosphoribosyl)-5-[(5-phosphoribosylamino)methylideneamino]imidazole-4-carboxamide isomerase (EC 5.3.1.16). Genes: hisA (C449_12188, M0MEY5)
  1-(5-phospho-beta-D-ribosyl)-5-[(5-phospho-beta-D-ribosylamino)methylideneamino]imidazole-4-carboxamide = 5-[(5-phospho-1-deoxy-D-ribulos-1-ylimino)methylamino]-1-(5-phospho-beta-D-ribosyl)imidazole-4-carboxamide [RHEA:15469]
Step 5 of 9: imidazole glycerol-phosphate synthase (EC 4.3.2.10). Genes: hisF (C449_10154, M0MH18)
  5-[(5-phospho-1-deoxy-D-ribulos-1-ylimino)methylamino]-1-(5-phospho-beta-D-ribosyl)imidazole-4-carboxamide + L-glutamine = D-erythro-1-(imidazol-4-yl)glycerol 3-phosphate + 5-amino-1-(5-phospho-beta-D-ribosyl)imidazole-4-carboxamide + L-glutamate + H(+) [RHEA:24793]
Step 5 of 9: imidazole glycerol-phosphate synthase (EC 4.3.2.10); glutaminase (EC 3.5.1.2). Genes: hisH (C449_16533, M0MAE9)
  5-[(5-phospho-1-deoxy-D-ribulos-1-ylimino)methylamino]-1-(5-phospho-beta-D-ribosyl)imidazole-4-carboxamide + L-glutamine = D-erythro-1-(imidazol-4-yl)glycerol 3-phosphate + 5-amino-1-(5-phospho-beta-D-ribosyl)imidazole-4-carboxamide + L-glutamate + H(+) [RHEA:24793]
  L-glutamine + H2O = L-glutamate + NH4(+) [RHEA:15889]
Step 6 of 9: imidazoleglycerol-phosphate dehydratase (EC 4.2.1.19). Genes: hisB (C449_12198, M0MG00)
  D-erythro-1-(imidazol-4-yl)glycerol 3-phosphate = 3-(imidazol-4-yl)-2-oxopropyl phosphate + H2O [RHEA:11040]
Step 7 of 9: histidinol-phosphate transaminase (EC 2.6.1.9). Genes: hisC (C449_02460, M0MPJ2)
  L-histidinol phosphate + 2-oxoglutarate = 3-(imidazol-4-yl)-2-oxopropyl phosphate + L-glutamate [RHEA:23744]
Step 9 of 9: histidinol dehydrogenase (EC 1.1.1.23). Genes: hisD (C449_05522, M0MN22)
  L-histidinol + 2 NAD(+) + H2O = L-histidine + 2 NADH + 3 H(+) [RHEA:20641]
